Organism: Mycolicibacterium sediminis. Proteins placed by automatic annotation (unreviewed entries).

Member: thymidylate synthase (EC 2.1.1.45). Genes: thyA (MSEDJ_35230, A0A7I7QTY2)
  dUMP + (6R)-5,10-methylene-5,6,7,8-tetrahydrofolate = 7,8-dihydrofolate + dTMP [RHEA:12104]

Pathway: dTTP biosynthesis (pyrimidine metabolism) in Mycolicibacterium sediminis.
